Phosphatidylethanolamine biosynthesis in Thelazia callipaeda

Class: Phospholipid metabolism. Proteins placed by automatic annotation (unreviewed entries).

Other members. Genes: TCLT_LOCUS521 (A0A0N5CKC6), TCLT_LOCUS3957 (A0A0N5CUL9)
